Pyridoxine 5'-phosphate biosynthesis in Oncorhynchus tshawytscha

Class: Cofactor biosynthesis. Proteins placed by automatic annotation (unreviewed entries).

Sub-pathway: pyridoxine 5'-phosphate from D-erythrose 4-phosphate
Step 3 of 5: phosphoserine transaminase (EC 2.6.1.52). Genes: PSAT1 (A0A8C8CHX4)
  O-phospho-L-serine + 2-oxoglutarate = 3-phosphooxypyruvate + L-glutamate [RHEA:14329]
  4-(phosphooxy)-L-threonine + 2-oxoglutarate = (R)-3-hydroxy-2-oxo-4-phosphooxybutanoate + L-glutamate [RHEA:16573]
